Peptidoglycan biosynthesis in uncultured Gardnerella sp.
Subsystem of 293424.6 (emmamglass/bacterialvaginosis_interactions), a genome-scale metabolic model of uncultured Gardnerella sp.. It holds 8 reactions and 8 genes.
The model file names no subsystems; reactions are grouped by the subsystem or pathway that their identifiers have in BiGG, VMH, KEGG or MetaCyc, so a group may be only a fragment of its pathway.
Identifiers like lol:LACOL_0653 are KEGG genes, often of other species, which seem to stand in for this genome's matching genes.

- Bactoprenyl diphosphate + H2O => Undecaprenylphosphate + Phosphate + 2 H+ in the cytosol. Undecaprenyl-diphosphate phosphohydrolase (EC 3.6.1.27), encoded by lol:LACOL_0653 or avc:NCTC10951_01946 or psed:DM292_00360.
- UDPMurAc(oyl-L-Ala-D-gamma-Glu-L-Lys-D-Ala-D-Ala) + Undecaprenylphosphate <=> MurAc(oyl-L-Ala-D-gamma-Glu-L-Lys-D-Ala-D-Ala)-diphospho- undecaprenol + UMP in the cytosol. Udpmurac(Oyl-L-Ala-D-Gamma-Glu-L-Lys-D-Ala-D-Ala):Undecaprenyl-Phosphate Phospho-N-Acetylmuramoyl-Pentapeptide-Transferase (EC 2.7.8.13), encoded by gva:HMPREF0424_1104.
- Undecaprenylphosphate + UDP-N-acetylmuramoyl-L-alanyl-D-glutamyl-6-carboxy-L-lysyl-D-alanyl- D-alanine <=> UMP + Undecaprenyl-diphospho-N-acetylmuramoyl-L-alanyl-D-glutamyl-meso-2-6-diaminopimeloyl-D-alanyl-D-alanine in the cytosol. Udp-N-Acetylmuramoyl-L-Alanyl-Gamma-D-Glutamyl-Meso-2,6-Diaminopimeloyl-D-Alanyl-D-Alanine:Undecaprenyl-Phosphate Phospho-N-Acetylmuramoyl-Pentapeptide-Transferase (EC 2.7.8.13), encoded by gva:HMPREF0424_1104.
- Undecaprenyl-diphospho-N-acetylmuramoyl-L-alanyl-D-glutamyl-meso-2-6-diaminopimeloyl-D-alanyl-D-alanine + UDP-N-acetylglucosamine <=> Undecaprenyl-diphospho-N-acetylmuramoyl--N-acetylglucosamine-L-ala-D-glu-meso-2-6-diaminopimeloyl-D-ala-D-ala + UDP in the cytosol. Udp-N-Acetyl-D-Glucosamine:Undecaprenyl-Diphospho-N-Acetylmuramoyl-L-Alanyl-Gamma-D-Glutamyl-Meso-2,6-Diaminopimeloyl-D-Alanyl-D-Alanine 4-Beta-N-Acetylglucosaminlytransferase (EC 2.4.1.227), encoded by lxy:O159_16300 or gva:HMPREF0424_1101.
- MurAc(oyl-L-Ala-D-gamma-Glu-L-Lys-D-Ala-D-Ala)-diphospho- undecaprenol + UDP-N-acetylglucosamine <=> Undecaprenyl-diphospho-N-acetylmuramoyl-(N-acetylglucosamine)-L-alanyl-gamma-D-glutamyl-L-lysyl-D-alanyl-D-alanine + UDP in the cytosol. Udp-N-Acetyl-D-Glucosamine:N-Acetyl-Alpha-D-Muramyl(Oyl-L-Ala-Gamma-D-Glu-L-Lys-D-Ala-D-Ala)-Diphosphoundecaprenol 4-Beta-N-Acetylglucosaminlytransferase (EC 2.4.1.227), encoded by lxy:O159_16300 or gva:HMPREF0424_1101.
- UDP-N-acetylmuramoyl-L-alanyl-D-glutamyl-L-lysine + ATP + Ala-Ala <=> UDP-N-acetylmuramoyl-L-alanyl-D-glutamyl-L-lysyl-D-alanyl-D-alanine + ADP + Phosphate + H+ in the cytosol. Udp-N-Acetylmuramoyl-L-Alanyl-D-Glutamyl-L-Lysine:Alanyl-D-Alanine Ligase (Adp-Forming) (EC 6.3.2.10), encoded by gvh:HMPREF9231_1087 or slac:SKTS_14590.
- ATP + L-Lysine + UDP-N-acetylmuramoyl-L-alanyl-D-glutamate => UDP-N-acetylmuramoyl-L-alanyl-gamma-D-glutamyl-L-lysine + ADP + Phosphate + H+ in the cytosol. UDP-N-acetylmuramoyl-L-alanyl-D-glutamate:L-lysine ligase (EC 6.3.2.7), no gene assigned.
- UDP-N-acetylmuramoyl-L-alanyl-gamma-D-glutamyl-L-lysine + ATP + Ala-Ala => UDPMurAc(oyl-L-Ala-D-gamma-Glu-L-Lys-D-Ala-D-Ala) + ADP + Phosphate + H+ in the cytosol. UDP-N-acetylmuramoyl-L-alanyl-D-glutamyl-L-lysine:alanyl-D-alanine (EC 6.3.2.10), no gene assigned.